# A6KJS1
Organism: Rattus norvegicus (translated from human by orthology)
Evidence: text mining, prediction, high-throughput screens or automatic expansion of pathway diagrams; not curated as such by hand
Identifier: A6KJS1

Text-mined or predicted regulation:
1. Mitf induces transcription of A6KJS1 [GEREDB, PAZAR, DoRothEA confidence D; PMID 16963427]
2. Transcription factors without a cited paper, each regulates transcription of A6KJS1: A0A0G2JXN7, A6JIQ4, Batf, Bcl11a, Chd2, Ebf1, Ep300, Jund, Mef2a, Mef2c, Nfkb1, Pax5, Rad21, Rxra, Smc3, Sp1, Spi1, Tbp, Tcf12 [ENCODE-distal]; A0A8I5ZMQ8, Egr1 [PAZAR, DoRothEA confidence D]